DTDP-L-rhamnose biosynthesis in Soehngenia longivitae

Class: Carbohydrate biosynthesis. Proteins placed by automatic annotation (unreviewed entries).

Other members. Genes: rfbD (E4100_04430, A0A4Z0D7H5)
